GDP-L-fucose biosynthesis via de novo pathway in Atractosteus spatula

Class: Nucleotide-sugar biosynthesis. Proteins placed by automatic annotation (unreviewed entries).

Sub-pathway: GDP-L-fucose from GDP-alpha-D-mannose
Step 1 of 2: GDP-mannose 4,6-dehydratase (EC 4.2.1.47). Genes: Gmds (GTO95_0003825, A0A8J7NJ97)
  GDP-alpha-D-mannose = GDP-4-dehydro-alpha-D-rhamnose + H2O [RHEA:23820]

Not placed at a step:
Other members. Genes: Tsta3 (GTO95_0008232, A0A8J7NNY9)
